Organism: Roseibium alexandrii DFL-11. Proteins placed by automatic annotation (unreviewed entries).

Sub-pathway: L-serine from 3-phospho-D-glycerate
Step 1 of 3: phosphoglycerate dehydrogenase (EC 1.1.1.95); 2-oxoglutarate reductase (EC 1.1.1.399). Genes: SADFL11_3377 (A0A5E8H2M1), SADFL11_4732 (A0A5E8H4F0)
  (2R)-3-phosphoglycerate + NAD(+) = 3-phosphooxypyruvate + NADH + H(+) [RHEA:12641]
  (R)-2-hydroxyglutarate + NAD(+) = 2-oxoglutarate + NADH + H(+) [RHEA:49612]
Step 2 of 3: phosphoserine transaminase (EC 2.6.1.52). Genes: SADFL11_5112 (A0A5E8H5T0)
  O-phospho-L-serine + 2-oxoglutarate = 3-phosphooxypyruvate + L-glutamate [RHEA:14329]
Step 3 of 3: phosphoserine phosphatase (EC 3.1.3.3). Genes: SADFL11_3502 (A0A5E8H4E9)
  O-phospho-L-serine + H2O = L-serine + phosphate [RHEA:21208]
  O-phospho-D-serine + H2O = D-serine + phosphate [RHEA:24873]

Pathway: L-serine biosynthesis (amino-acid biosynthesis) in Roseibium alexandrii DFL-11.
